Pathway: Terpenoid backbone biosynthesis - Macrococcoides bohemicum
KEGG pathway mboe00900
Organism: Macrococcoides bohemicum (Prokaryotes > Bacteria > Bacilli > Macrococcoides)
Genes are placed on KEGG's reference pathway by orthology. The organism may not use every step.
Class: Metabolism > Metabolism of terpenoids and polyketides

C5 isoprenoid biosynthesis, non-mevalonate pathway (module M00096, partly present)
Step 1: D-Glyceraldehyde 3-phosphate + Pyruvate <=> 1-Deoxy-D-xylulose 5-phosphate. Pyruvate + D-Glyceraldehyde 3-phosphate <=> 1-Deoxy-D-xylulose 5-phosphate + CO2 (R05636, EC 2.2.1.7). Catalysed by 1-deoxy-D-xylulose-5-phosphate synthase: HT586_07555.
Step 2: 1-Deoxy-D-xylulose 5-phosphate => 2-C-Methyl-D-erythritol 4-phosphate. 2-C-Methyl-D-erythritol 4-phosphate + NADP+ <=> 1-Deoxy-D-xylulose 5-phosphate + NADPH + H+ (R05688, EC 1.1.1.267). Catalysed by 1-deoxy-D-xylulose-5-phosphate reductoisomerase: HT586_05845.
Step 3: 2-C-Methyl-D-erythritol 4-phosphate => 4-(Cytidine 5'-diphospho)-2-C-methyl-D-erythritol. 2-C-Methyl-D-erythritol 4-phosphate + CTP <=> 4-(Cytidine 5'-diphospho)-2-C-methyl-D-erythritol + Diphosphate (R05633, EC 2.7.7.60). Catalysed by 2-C-methyl-D-erythritol 4-phosphate cytidylyltransferase: ispD (HT586_11780).
Step 4: 4-(Cytidine 5'-diphospho)-2-C-methyl-D-erythritol => 2-Phospho-4-(cytidine 5'-diphospho)-2-C-methyl-D-erythritol. 4-(Cytidine 5'-diphospho)-2-C-methyl-D-erythritol + ATP <=> 2-Phospho-4-(cytidine 5'-diphospho)-2-C-methyl-D-erythritol + ADP (R05634, EC 2.7.1.148). Catalysed by 4-diphosphocytidyl-2-C-methyl-D-erythritol kinase: HT586_12025.
Step 5: 2-Phospho-4-(cytidine 5'-diphospho)-2-C-methyl-D-erythritol => 2-C-Methyl-D-erythritol 2,4-cyclodiphosphate. 2-Phospho-4-(cytidine 5'-diphospho)-2-C-methyl-D-erythritol <=> 2-C-Methyl-D-erythritol 2,4-cyclodiphosphate + CMP (R05637, EC 4.6.1.12). Catalysed by 2-C-methyl-D-erythritol 2,4-cyclodiphosphate synthase: HT586_11775.
Step 6: 2-C-Methyl-D-erythritol 2,4-cyclodiphosphate => 1-Hydroxy-2-methyl-2-butenyl 4-diphosphate. 2-C-Methyl-D-erythritol 2,4-cyclodiphosphate + 2 Reduced ferredoxin <=> 1-Hydroxy-2-methyl-2-butenyl 4-diphosphate + H2O + 2 Oxidized ferredoxin (R08689, EC 1.17.7.1). Catalysed by (E)-4-hydroxy-3-methylbut-2-enyl-diphosphate synthase: ispG (HT586_07760). Alternatively: 1-Hydroxy-2-methyl-2-butenyl 4-diphosphate + H2O + Oxidized flavodoxin <=> 2-C-Methyl-D-erythritol 2,4-cyclodiphosphate + Reduced flavodoxin (R10859, EC 1.17.7.3). Catalysed by (E)-4-hydroxy-3-methylbut-2-enyl-diphosphate synthase: ispG.
Step 7: 1-Hydroxy-2-methyl-2-butenyl 4-diphosphate => Isopentenyl diphosphate. 1-Hydroxy-2-methyl-2-butenyl 4-diphosphate + 2 Reduced ferredoxin + 2 H+ <=> Isopentenyl diphosphate + 2 Oxidized ferredoxin + H2O (R05884, EC 1.17.7.4). Catalysed by 4-hydroxy-3-methylbut-2-en-1-yl diphosphate reductase: HT586_07795.
Step 8: Isopentenyl diphosphate <=> Dimethylallyl diphosphate. Reaction R01123. No gene is listed for this step.

C10-C20 isoprenoid biosynthesis, bacteria (module M00364, partly present)
Step 1: Dimethylallyl diphosphate + Isopentenyl diphosphate => Geranyl diphosphate. Dimethylallyl diphosphate + Isopentenyl diphosphate <=> Diphosphate + Geranyl diphosphate (R01658, EC 2.5.1.1). Catalysed by geranylgeranyl diphosphate synthase, type II: HT586_07560.
Step 2: Geranyl diphosphate + Isopentenyl diphosphate => trans,trans-Farnesyl diphosphate. Geranyl diphosphate + Isopentenyl diphosphate <=> Diphosphate + trans,trans-Farnesyl diphosphate (R02003, EC 2.5.1.10). Catalysed by geranylgeranyl diphosphate synthase, type II: HT586_07560.
Step 3: trans,trans-Farnesyl diphosphate + Isopentenyl diphosphate => Geranylgeranyl diphosphate. trans,trans-Farnesyl diphosphate + Isopentenyl diphosphate <=> Diphosphate + Geranylgeranyl diphosphate (R02061, EC 2.5.1.29). Catalysed by geranylgeranyl diphosphate synthase, type II: HT586_07560.

Further reactions
- 1-Hydroxy-2-methyl-2-butenyl 4-diphosphate => Dimethylallyl diphosphate. Dimethylallyl diphosphate + 2 Oxidized ferredoxin + H2O <=> 1-Hydroxy-2-methyl-2-butenyl 4-diphosphate + 2 Reduced ferredoxin + 2 H+ (R08210, EC 1.17.7.4). Catalysed by 4-hydroxy-3-methylbut-2-en-1-yl diphosphate reductase: HT586_07795.
- trans,trans-Farnesyl diphosphate => di-trans,poly-cis-Undecaprenyl diphosphate. trans,trans-Farnesyl diphosphate + 8 Isopentenyl diphosphate <=> di-trans,poly-cis-Undecaprenyl diphosphate + 8 Diphosphate (R06447, EC 2.5.1.31). Catalysed by undecaprenyl diphosphate synthase: HT586_05835.
- trans,trans-Farnesyl diphosphate => all-trans-Hexaprenyl diphosphate. trans,trans-Farnesyl diphosphate + 3 Isopentenyl diphosphate <=> all-trans-Hexaprenyl diphosphate + 3 Diphosphate (R09245, EC 2.5.1.83). Catalysed by hexaprenyl diphosphate synthase small subunit: HT586_07200; hexaprenyl diphosphate synthase large subunit: HT586_07190.
